5-phospho-alpha-D-ribose 1-diphosphate biosynthesis in Roseospirillum parvum

Class: Metabolic intermediate biosynthesis. Proteins placed by automatic annotation (unreviewed entries).

Sub-pathway: 5-phospho-alpha-D-ribose 1-diphosphate from D-ribose 5-phosphate (route I)
Step 1 of 1: ribose-phosphate diphosphokinase (EC 2.7.6.1). Genes: prs (SAMN05421742_10183, A0A1G7TRS1)
  D-ribose 5-phosphate + ATP = 5-phospho-alpha-D-ribose 1-diphosphate + AMP + H(+) [RHEA:15609]

Sub-pathway: 5-phospho-alpha-D-ribose 1-diphosphate from D-ribose 5-phosphate (route II)
Step 3 of 3: ribose 1,5-bisphosphate phosphokinase (EC 2.7.4.23). Genes: phnN (SAMN05421742_105271, A0A1G8B8A6)
  alpha-D-ribose 1,5-bisphosphate + ATP = 5-phospho-alpha-D-ribose 1-diphosphate + ADP [RHEA:20109]
